Serotonin receptors

Organism: Mus musculus
Source: Reactome R-MMU-390666

Inferred computationally, by protein orthology, from the curated human pathway; names of forms and residue numbers follow that pathway's proteins.

Evidence (PubMed): 7938165, 17897004

Part of: Amine ligand-binding receptors

Steps (the source gives no order):

1. HTR1A binds 5HT
Inputs: 5HT [extracellular region] + HTR1A [plasma membrane]
Outputs: HTR1A:5HT [plasma membrane]
Where:
  5HT = serotonin(1+)
  HTR1A:5HT = complex of 5HT, HTR1A
Evidence (PubMed): 1330647, 9865521, 12145108
Follows, from another pathway: Release of docked serotonin loaded synaptic vesicle (in Serotonin Neurotransmitter Release Cycle)

2. 5-HT2 receptor can bind serotonin
Inputs: HTR2A-C [plasma membrane] + 5HT [extracellular region]
Outputs: HTR2A-C:5HT [plasma membrane]
Where:
  HTR2A-C = any of HTR2A, HTR2B, HTR2C
  HTR2A-C:5HT = complex of HTR2A-C, 5HT
Evidence (PubMed): 1330647, 7895773, 8143856, 8078486, 8809227
Leads on, in another pathway, to: Liganded Gq-activating GPCRs bind inactive heterotrimeric Gq (in G alpha (q) signalling events)

3. HTR1A binds HTR1A agonists
Inputs: HTR1A agonists [extracellular region] + HTR1A [plasma membrane]
Outputs: HTR1A:HTR1A agonists [plasma membrane]
Where:
  HTR1A agonists = any of apomorphine, ORG-5222, Lu AA21004, dironyl, GR-85548A, aripiprazole, CB-154, LY-170053, buspirone, CP-88059, pergolide, cabergoline, HF-1854, BIMT-17, VML-251, 311C90, vilazodone, ZM-204636, MK-462, UK 116044, GR-43175C, lisuride, flesinoxan
  apomorphine = apomorphine [Guide to Pharmacology:33]
  ORG-5222 = asenapine [Guide to Pharmacology:22]
  Lu AA21004 = vortioxetine [Guide to Pharmacology:7351]
  dironyl = terguride [Guide to Pharmacology:56]
  GR-85548A = naratriptan [Guide to Pharmacology:45]
  aripiprazole = aripiprazole [Guide to Pharmacology:34]
  CB-154 = bromocriptine [Guide to Pharmacology:35]
  LY-170053 = olanzapine [Guide to Pharmacology:47]
  buspirone = buspirone [Guide to Pharmacology:36]
  CP-88059 = ziprasidone [Guide to Pharmacology:59]
  pergolide = pergolide [Guide to Pharmacology:48]
  cabergoline = cabergoline [Guide to Pharmacology:37]
  HF-1854 = clozapine [Guide to Pharmacology:38]
  BIMT-17 = flibanserin [Guide to Pharmacology:8182]
  VML-251 = frovatriptan [Guide to Pharmacology:7191]
  311C90 = zolmitriptan [Guide to Pharmacology:60]
  vilazodone = vilazodone [Guide to Pharmacology:7427]
  ZM-204636 = quetiapine [Guide to Pharmacology:50]
  MK-462 = rizatriptan [Guide to Pharmacology:51]
  UK 116044 = eletriptan [Guide to Pharmacology:40]
  GR-43175C = sumatriptan [Guide to Pharmacology:54]
  lisuride = lisuride [Guide to Pharmacology:43]
  flesinoxan = flesinoxan [Guide to Pharmacology:1]
  HTR1A:HTR1A agonists = complex of HTR1A agonists, HTR1A
Evidence (PubMed): 21486038, 15341484, 12784105, 9732398, 9550290, 12177684, 3041384, 9205951, 10193663, 19499624, 9760039, 8935801, 12388666, 1386736, 9986723

4. HTR1A binds HTR1A antagonists
Inputs: HTR1A [plasma membrane] + HTR1A antagonists [extracellular region]
Outputs: HTR1A:HTR1A Antagonist drugs [plasma membrane]
Where:
  HTR1A antagonists = any of R41 468, R-6238, pindolol, BC-105, R-64766, sertindol, TP-21, corynine, zotepine, NC-123, chlorpromazine, R-6218, R-1625, HP-873
  R41 468 = ketanserin [Guide to Pharmacology:88]
  R-6238 = pimozide [Guide to Pharmacology:90]
  pindolol = pindolol [Guide to Pharmacology:91]
  BC-105 = pizotifen [Guide to Pharmacology:93]
  R-64766 = risperidone [Guide to Pharmacology:96]
  sertindol = sertindole [Guide to Pharmacology:98]
  TP-21 = thioridazine [Guide to Pharmacology:100]
  corynine = yohimbine [Guide to Pharmacology:102]
  zotepine = zotepine [Guide to Pharmacology:103]
  NC-123 = mesoridazine [Guide to Pharmacology:7227]
  chlorpromazine = chlorpromazine [Guide to Pharmacology:83]
  R-6218 = fluspirilene [Guide to Pharmacology:85]
  R-1625 = haloperidol [Guide to Pharmacology:86]
  HP-873 = iloperidone [Guide to Pharmacology:87]
  HTR1A:HTR1A Antagonist drugs = complex of HTR1A, HTR1A antagonists
Evidence (PubMed): 9495870, 9048968, 11454652, 9067310, 15357957, 9336327, 16330560, 12527336, 11512051, 9732398, 15887956, 20518729, 9550290, 15628665, 11750183, 9205951, 9760039, 10611634, 15689356, 11714892, 9851589, 10715164, 8935801, 1386736

5. 5-HT4, 6 and 7 receptors can bind serotonin
Inputs: HTR4,6,7 [plasma membrane] + 5HT [extracellular region]
Outputs: HTR4,6,7:5HT [plasma membrane]
Where:
  HTR4,6,7 = any of HTR4, HTR6, HTR7
  HTR4,6,7:5HT = complex of HTR4,6,7, 5HT
Evidence (PubMed): 9603189, 9349523, 9303561, 9651336, 12860470, 8522988

6. HTR1 and 5A receptors can bind serotonin
Inputs: 5HT [extracellular region] + HTR1B,D,E,F,HTR5A [plasma membrane]
Outputs: HTR1B,D,E,F,HTR5A:5HT [plasma membrane]
Where:
  HTR1B,D,E,F,HTR5A = any of HTR1B, HTR1D, HTR1F, HTR5A
  HTR1B,D,E,F,HTR5A:5HT = complex of 5HT, HTR1B,D,E,F,HTR5A
Evidence (PubMed): 1330647, 9865521, 1315531, 1565658, 1513320, 8380639, 12145108
Follows, from another pathway: Release of docked serotonin loaded synaptic vesicle (in Serotonin Neurotransmitter Release Cycle)
Leads on, in another pathway, to: Liganded Gi-activating GPCRs bind inactive heterotrimeric G-protein Gi (in G alpha (i) signalling events)

Members (11): Htr1a, Htr1b, Htr1d, Htr1f, Htr2a, Htr2b, Htr2c, Htr4, Htr5a, Htr6, Htr7